EMBL GEMs Nitrosospira multiformis ATCC 25196: Nucleotide Salvage Pathway
Organism: Nitrosospira multiformis ATCC 25196
81 reactions and 43 genes.
The model file names no subsystems; reactions are grouped by the subsystem or pathway that their identifiers have in BiGG, VMH, KEGG or MetaCyc, so a group may be only a fragment of its pathway.

reaction | equation | compartment | EC | gene rule | PMID
ADK1: Adenylate kinase | AMP + ATP ⇌ 2 ADP | cytosol | 2.7.4.3 | WP_041352374.1 | -
ADK3: Adentylate kinase (GTP) | AMP + GTP ⇌ ADP + GDP | cytosol | 2.7.4.4 | WP_041352374.1 | -
ADNCYC: Adenylate cyclase | ATP → CAMP + Diphosphate | cytosol | 4.6.1.1 | - | -
PDE1: 3',5'-cyclic-nucleotide phosphodiesterase | CAMP + H2O → AMP + H+ | cytosol | 3.1.4.53 | WP_011380887.1 | -
ADPRDP: ADPribose diphosphatase | ADPribose + H2O → AMP + 2 H+ + Alpha-D-Ribose 5-phosphate | cytosol | 3.6.1.13 | WP_011381531.1 | -
AP4AS: Ap4A synthetase | 2 ATP + H+ → P1,P4-Bis(5'-adenosyl) tetraphosphate + Diphosphate | cytosol | 2.7.7 | WP_011381573.1 | -
AP4AH: Ap4A hydrolase | P1,P4-Bis(5'-adenosyl) tetraphosphate + H2O → 2 ADP + 2 H+ | cytosol | 3.6.1.41 | WP_011379568.1 | -
ATPHs: ATP amine hydrolysis (spontaneous) | ATP + H+ + H2O → ITP + Ammonium | cytosol | 3.5.4.18 | none (spontaneous) | -
ADK4: Adentylate kinase (ITP) | AMP + ITP ⇌ ADP + IDP | cytosol | - | WP_041352374.1 | -
NTP10: Nucleoside-triphosphatase (ITP) | H2O + ITP → H+ + IDP + Phosphate | cytosol | 3.6.1.5 | WP_011380068.1 | -
NTPP9: Nucleoside triphosphate pyrophosphorylase (itp) | H2O + ITP → H+ + IMP + Diphosphate | cytosol | 3.6.1.8 | WP_011379431.1 | -
NTD11: 5'-nucleotidase (IMP) | H2O + IMP → Inosine + Phosphate | cytosol | 3.1.3.5 | WP_011379857.1 | -
PUNP5: Purine-nucleoside phosphorylase (Inosine) | Inosine + Phosphate ⇌ Hypoxanthine + Alpha-D-Ribose 1-phosphate | cytosol | 2.4.2.15 | - | -
HXPRT: Hypoxanthine phosphoribosyltransferase (Hypoxanthine) | Hypoxanthine + 5-Phospho-alpha-D-ribose 1-diphosphate → IMP + Diphosphate | cytosol | 2.4.2.8 | WP_011380006.1 | -
PUNP6: Purine-nucleoside phosphorylase (Deoxyinosine) | Deoxyinosine + Phosphate ⇌ 2-Deoxy-D-ribose 1-phosphate + Hypoxanthine | cytosol | 2.4.2.4 | - | -
PUNP4: Purine-nucleoside phosphorylase (Deoxyguanosine) | Deoxyguanosine + Phosphate ⇌ 2-Deoxy-D-ribose 1-phosphate + Guanine | cytosol | 2.4.2.4 | - | -
GUAD: Guanine deaminase | Guanine + H+ + H2O → Ammonium + Xanthine | cytosol | 3.5.4.3 | WP_011379508.1 | -
XPPT: Xanthine phosphoribosyltransferase | 5-Phospho-alpha-D-ribose 1-diphosphate + Xanthine → Diphosphate + Xanthosine 5'-phosphate | cytosol | 2.4.2.8 | - | -
NTD10: 5'-nucleotidase (XMP) | H2O + Xanthosine 5'-phosphate → Phosphate + Xanthosine | cytosol | 3.1.3.5 | WP_011379857.1 | -
GUAPRT: Guanine phosphoribosyltransferase | Guanine + 5-Phospho-alpha-D-ribose 1-diphosphate → GMP + Diphosphate | cytosol | 2.4.2.8 | WP_011380006.1 | -
GK1: Guanylate kinase (GMP:ATP) | ATP + GMP ⇌ ADP + GDP | cytosol | 2.7.4.8 | WP_011379416.1 | -
NTD9: 5'-nucleotidase (GMP) | GMP + H2O → Guanosine + Phosphate | cytosol | 3.1.3.5 | WP_011379857.1 | -
PUNP3: Purine-nucleoside phosphorylase (Guanosine) | Guanosine + Phosphate ⇌ Guanine + Alpha-D-Ribose 1-phosphate | cytosol | 2.4.2.15 | - | -
PUNP1: Purine-nucleoside phosphorylase (Adenosine) | Adenosine + Phosphate ⇌ Adenine + Alpha-D-Ribose 1-phosphate | cytosol | 2.4.2.1 | WP_011381843.1 | -
ADPT: Adenine phosphoribosyltransferase | Adenine + 5-Phospho-alpha-D-ribose 1-diphosphate → AMP + Diphosphate | cytosol | 2.4.2.8 | WP_011380283.1 | -
CSND: Cytosine deaminase | Cytosine + H+ + H2O → Ammonium + Uracil | cytosol | 3.5.4.1 | WP_011380569.1 | -
UPPRT: Uracil phosphoribosyltransferase | 5-Phospho-alpha-D-ribose 1-diphosphate + Uracil → Diphosphate + UMP | cytosol | 2.4.2.9 | WP_011381768.1 | -
NTD2: 5'-nucleotidase (UMP) | H2O + UMP → Phosphate + Uridine | cytosol | 3.1.3.5 | WP_011379857.1 or WP_011381025.1 | -
UMPK: UMP kinase | ATP + UMP ⇌ ADP + UDP | cytosol | 2.7.4.4 | WP_011380016.1 or WP_011381375.1 | -
CYTK1: Cytidylate kinase (CMP) | ATP + CMP ⇌ ADP + CDP | cytosol | 2.7.4.25 | WP_011381375.1 | -
NDPK3: Nucleoside-diphosphate kinase (ATP:CDP) | ATP + CDP ⇌ ADP + CTP | cytosol | 2.7.4.6 | WP_011381670.1 or WP_041352374.1 | -
NTP5: Nucleoside-triphosphatase (CTP) | CTP + H2O → CDP + H+ + Phosphate | cytosol | 3.6.1.5 | WP_011380068.1 | -
RNDR3: Ribonucleoside-diphosphate reductase (CDP) | CDP + Reduced thioredoxin → DCDP + H2O + Oxidized thioredoxin | cytosol | 1.17.4.1 | WP_011381389.1 or (WP_011381756.1 and WP_011381757.1) | -
CYTK2: Cytidylate kinase (dCMP) | ATP + DCMP ⇌ ADP + DCDP | cytosol | 2.7.4.25 | WP_011381375.1 | -
NDPK7: Nucleoside-diphosphate kinase (ATP:dCDP) | ATP + DCDP ⇌ ADP + DCTP | cytosol | 2.7.4.6 | WP_011381670.1 or WP_041352374.1 | -
DCTPD: DCTP deaminase | DCTP + H+ + H2O → DUTP + Ammonium | cytosol | 3.5.4.13 | WP_011381280.1 | -
DUTPDP: DUTP diphosphatase | DUTP + H2O → DUMP + H+ + Diphosphate | cytosol | 3.6.1.23 | WP_011381438.1 | -
NTD1: 5'-nucleotidase (dUMP) | DUMP + H2O → Deoxyuridine + Phosphate | cytosol | 3.1.3.89 | WP_011379857.1 or WP_011381025.1 | -
DURIK1: Deoxyuridine kinase (ATP:Deoxyuridine) | ATP + Deoxyuridine → ADP + DUMP + H+ | cytosol | 2.7.1.21 | - | -
TMDS: Thymidylate synthase | DUMP + 5,10-Methylenetetrahydrofolate → 7,8-Dihydrofolate + DTMP | cytosol | 2.1.1.45 | WP_011381036.1 or WP_011381277.1 | -
DTMPK: DTMP kinase | ATP + DTMP ⇌ ADP + DTDP | cytosol | 2.7.4.9 | WP_011380726.1 | -
NDPK4: Nucleoside-diphosphate kinase (ATP:dTDP) | ATP + DTDP ⇌ ADP + DTTP | cytosol | 2.7.4.6 | WP_011381670.1 or WP_041352374.1 | -
NTD5: 5'-nucleotidase (dTMP) | DTMP + H2O → Phosphate + Thymidine | cytosol | 3.1.3.89 | WP_011379857.1 or WP_011381025.1 | -
TMDK1: Thymidine kinase (ATP:thymidine) | ATP + Thymidine → ADP + DTMP + H+ | cytosol | 2.7.1.21 | - | -
URIDK2r: Uridylate kinase (dUMP) | ATP + DUMP ⇌ ADP + DUDP | cytosol | 2.7.4.9 | WP_011380016.1 or WP_011380726.1 | -
NDPK6: Nucleoside-diphosphate kinase (ATP:dUDP) | ATP + DUDP ⇌ ADP + DUTP | cytosol | 2.7.4.6 | WP_011381670.1 or WP_041352374.1 | -
NTPP3: Nucleoside triphosphate pyrophosphorylase (dctp) | DCTP + H2O → DCMP + H+ + Diphosphate | cytosol | 3.6.1.65 | WP_011380355.1 | -
NTD3: 5'-nucleotidase (dCMP) | DCMP + H2O → Deoxycytidine + Phosphate | cytosol | 3.1.3.89 | WP_011379857.1 | -
NTPP4: Nucleoside triphosphate pyrophosphorylase (ctp) | CTP + H2O → CMP + H+ + Diphosphate | cytosol | 3.6.1.8 | WP_011380355.1 | -
RNTR3: Ribonucleoside triphosphate reductase  CTP | CTP + Reduced thioredoxin → DCTP + H2O + Oxidized thioredoxin | cytosol | 1.17.4.2 | WP_011380672.1 | -
DGUNC: Diguanylate cyclase | 2 GTP → 2 Diphosphate + Cyclic diguanosine monophosphate | cytosol | - | WP_011379995.1 or WP_011380825.1 or WP_011380835.1 or WP_011380933.1 or WP_011381027.1 or WP_011381594.1 or WP_011381778.1 or WP_011381779.1 or WP_011381972.1 | -
GTPHs: GTP amine hydrolysis (spontaneous) | GTP + H+ + H2O → Ammonium + XTP | cytosol | - | none (spontaneous) | -
NTPP11: Nucleoside triphosphate pyrophosphorylase (xtp) | H2O + XTP → H+ + Diphosphate + Xanthosine 5'-phosphate | cytosol | 3.6.1.66 | WP_011379431.1 | -
LDGUNPD: Linear diguanylate phosphodiesterase | H2O + 5-Phosphoguanylyl(3->5)guanosine → 2 GMP + H+ | cytosol | - | - | -
NDPK1: Nucleoside-diphosphate kinase (ATP:GDP) | ATP + GDP ⇌ ADP + GTP | cytosol | 2.7.4.6 | WP_011381670.1 or WP_041352374.1 | -
NDPK2: Nucleoside-diphosphate kinase (ATP:UDP) | ATP + UDP ⇌ ADP + UTP | cytosol | 2.7.4.6 | WP_011381670.1 or WP_041352374.1 | -
RNTR4: Ribonucleoside triphosphate reductase  UTP | Reduced thioredoxin + UTP → DUTP + H2O + Oxidized thioredoxin | cytosol | 1.17.4.2 | WP_011380672.1 | -
NNATr: Nicotinate-nucleotide adenylyltransferase | ATP + H+ + Nicotinate D-ribonucleotide ⇌ Deamino-NAD+ + Diphosphate | cytosol | 2.7.7.18 | WP_011379722.1 | -
NTD4: 5'-nucleotidase (CMP) | CMP + H2O → Cytidine + Phosphate | cytosol | 3.1.3.91 | WP_011379857.1 | -
CYTDK1: ATP:cytidine 5'-phosphotransferase | ATP + Cytidine → ADP + CMP + H+ | cytosol | 2.7.1.48 | - | -
NTD7: 5'-nucleotidase (AMP) | AMP + H2O → Adenosine + Phosphate | cytosol | 3.1.3.5 | WP_011379857.1 | -
ADNK1: Adenosine kinase | Adenosine + ATP → ADP + AMP + H+ | cytosol | 2.7.1.74 | WP_011379571.1 or WP_041352374.1 | -
NTP3: Nucleoside-triphosphatase (GTP) | GTP + H2O → GDP + H+ + Phosphate | cytosol | 3.6.5.6 | WP_011380068.1 | -
NTPP2: Nucleoside triphosphate pyrophosphorylase (gtp) | GTP + H2O → GMP + H+ + Diphosphate | cytosol | 3.6.1.8 | WP_011380355.1 | -
RNDR1: Ribonucleoside-diphosphate reductase (ADP) | ADP + Reduced thioredoxin → DADP + H2O + Oxidized thioredoxin | cytosol | 1.17.4.1 | WP_011381389.1 or (WP_011381756.1 and WP_011381757.1) | -
DADK: Deoxyadenylate kinase | ATP + DAMP ⇌ ADP + DADP | cytosol | 2.7.4.3 | WP_011381741.1 or WP_041352374.1 | -
NDPK8: Nucleoside-diphosphate kinase (ATP:dADP) | ATP + DADP ⇌ ADP + DATP | cytosol | 2.7.4.6 | WP_011381670.1 or WP_041352374.1 | -
DATPHs: DATP amine hydrolysis (spontaneous) | DATP + H+ + H2O → DITP + Ammonium | cytosol | - | none (spontaneous) | -
NTPP10: Nucleoside triphosphate pyrophosphorylase (ditp) | DITP + H2O → DIMP + H+ + Diphosphate | cytosol | 3.6.1.66 | WP_011379431.1 | -
NTD12: 5'-nucleotidase (dIMP) | DIMP + H2O → Deoxyinosine + Phosphate | cytosol | - | WP_011379857.1 | -
NTPP5: Nucleoside triphosphate pyrophosphorylase (datp) | DATP + H2O → DAMP + H+ + Diphosphate | cytosol | 3.6.1.19 | WP_041352793.1 | -
NTD6: 5'-nucleotidase (dAMP) | DAMP + H2O → Deoxyadenosine + Phosphate | cytosol | 3.1.3.89 | WP_011379857.1 | -
RNDR2: Ribonucleoside-diphosphate reductase (GDP) | GDP + Reduced thioredoxin → DGDP + H2O + Oxidized thioredoxin | cytosol | 1.17.4.1 | WP_011381389.1 or (WP_011381756.1 and WP_011381757.1) | -
DGK1: Deoxyguanylate kinase (dGMP:ATP) | ATP + DGMP ⇌ ADP + DGDP | cytosol | 2.7.4.8 | WP_011379416.1 | -
NDPK5: Nucleoside-diphosphate kinase (ATP:dGDP) | ATP + DGDP ⇌ ADP + DGTP | cytosol | 2.7.4.6 | WP_011381670.1 or WP_041352374.1 | -
NTPP1: Nucleoside triphosphate pyrophosphorylase (dgtp) | DGTP + H2O → DGMP + H+ + Diphosphate | cytosol | 3.6.1.19 | WP_011380355.1 | -
NTD8: 5'-nucleotidase (dGMP) | DGMP + H2O → Deoxyguanosine + Phosphate | cytosol | 3.1.3.89 | WP_011379857.1 | -
NTPTP1: Nucleoside triphosphate tripolyhydrolase | DGTP + H2O → Deoxyguanosine + Inorganic triphosphate | cytosol | 3.1.5.1 | WP_011380061.1 | -
RNDR4: Ribonucleoside-diphosphate reductase (UDP) | Reduced thioredoxin + UDP → DUDP + H2O + Oxidized thioredoxin | cytosol | 1.17.4.1 | WP_011381389.1 or (WP_011381756.1 and WP_011381757.1) | -
RNTR1: Ribonucleoside triphosphate reductase  ATP | ATP + Reduced thioredoxin → DATP + H2O + Oxidized thioredoxin | cytosol | 1.17.4.2 | WP_011380672.1 | -
RNTR2: Ribonucleoside triphosphate reductase  GTP | GTP + Reduced thioredoxin → DGTP + H2O + Oxidized thioredoxin | cytosol | 1.17.4.2 | WP_011380672.1 | -